Organism: Xenorhabdus cabanillasii. Proteins placed by automatic annotation (unreviewed entries).

Member: preQ1 synthase (EC 1.7.1.13). Genes: queF (BDD26_1717, A0A3D9UCQ2)
  7-aminomethyl-7-carbaguanine + 2 NADP(+) = 7-cyano-7-carbaguanine + 2 NADPH + 3 H(+) [RHEA:13409]
Member: tRNA-guanosine(34) preQ1 transglycosylase (EC 2.4.2.29). Genes: tgt (BDD26_0880, A0A3D9UED5)
  7-aminomethyl-7-carbaguanine + guanosine(34) in tRNA = 7-aminomethyl-7-carbaguanosine(34) in tRNA + guanine [RHEA:24104]
Member: S-adenosylmethionine:tRNA ribosyltransferase-isomerase (EC 2.4.99.17). Genes: queA (BDD26_0879, A0A3D9U9Z4)
  7-aminomethyl-7-carbaguanosine(34) in tRNA + S-adenosyl-L-methionine = epoxyqueuosine(34) in tRNA + adenine + L-methionine + 2 H(+) [RHEA:32155]
Member: epoxyqueuosine reductase (EC 1.17.99.6). Genes: queH (BDD26_2231, A0A3D9UD78), queG (BDD26_0342, A0A3D9UGK3)
  epoxyqueuosine(34) in tRNA + AH2 = queuosine(34) in tRNA + A + H2O [RHEA:32159]

Pathway: tRNA-queuosine biosynthesis (trna modification) in Xenorhabdus cabanillasii.
